One subsystem of EMBL GEMs Bacillus coagulans DSM 1 ATCC 7050, a genome-scale metabolic model of Bacillus coagulans DSM 1 ATCC 7050: 9 reactions and 8 genes.
The model file names no subsystems; reactions are grouped by the subsystem or pathway that their identifiers have in BiGG, VMH, KEGG or MetaCyc, so a group may be only a fragment of its pathway.

1. Histidinol-phosphatase, EC 3.1.3.15
   H2O + L-Histidinol phosphate → L-Histidinol + Phosphate  (cytosol)
   Genes: hisB

2. Histidinol dehydrogenase, EC 1.1.1.23
   H2O + L-Histidinol + 2 NAD+ → 3 H+ + L-Histidine + 2 NADH  (cytosol)
   Genes: hisD

3. Phosphoribosylpyrophosphate synthetase, EC 2.7.6.1
   ATP + Alpha-D-Ribose 5-phosphate ⇌ AMP + H+ + 5-Phospho-alpha-D-ribose 1-diphosphate  (cytosol)
   Genes: BF29_RS11255

4. ATP phosphoribosyltransferase, EC 2.4.2.17
   ATP + 5-Phospho-alpha-D-ribose 1-diphosphate → Diphosphate + 1-(5-Phosphoribosyl)-ATP  (cytosol)
   Genes: hisG

5. Phosphoribosyl-ATP pyrophosphatase, EC 3.6.1.31
   H2O + 1-(5-Phosphoribosyl)-ATP → H+ + Diphosphate + 1-(5-Phosphoribosyl)-AMP  (cytosol)
   Genes: hisIE

6. Phosphoribosyl-AMP cyclohydrolase, EC 3.5.4.19
   H2O + 1-(5-Phosphoribosyl)-AMP → 1-(5-Phosphoribosyl)-5-[(5-phosphoribosylamino)methylideneamino]imidazole-4-carboxamide  (cytosol)
   Genes: hisIE

7. 1-(5-phosphoribosyl)-5-[(5-phosphoribosylamino)methylideneamino)imidazole-4-carboxamide isomerase, EC 5.3.1.16
   1-(5-Phosphoribosyl)-5-[(5-phosphoribosylamino)methylideneamino]imidazole-4-carboxamide ⇌ 5-[(5-phospho-1-deoxyribulos-1-ylamino)methylideneamino]-1-(5-phosphoribosyl)imidazole-4-carboxamide  (cytosol)
   Genes: hisA

8. Imidazole-glycerol-3-phosphate synthase, EC 4.1.3.-
   L-Glutamine + 5-[(5-phospho-1-deoxyribulos-1-ylamino)methylideneamino]-1-(5-phosphoribosyl)imidazole-4-carboxamide → 5-Amino-1-(5-Phospho-D-ribosyl)imidazole-4-carboxamide + D-erythro-1-(Imidazol-4-yl)glycerol 3-phosphate + L-Glutamate + H+  (cytosol)
   Genes: hisF or (hisF and hisH)

9. Imidazoleglycerol-phosphate dehydratase, EC 4.2.1.19
   D-erythro-1-(Imidazol-4-yl)glycerol 3-phosphate → H2O + 3-(Imidazol-4-yl)-2-oxopropyl phosphate  (cytosol)
   Genes: hisB

Genes: hisG, hisD, hisB, hisF, hisH, hisIE, hisA, BF29_RS11255

Subsystem: Histidine metabolism